Organism: Oerskovia KBS0722, genome GCF_005937995.2 (Actinomycetota); 11 of 11 orthologous groups of one pathway present.

- MurA, UDP-N-acetylglucosamine enolpyruvyl transferase (COG0766; EC 2.5.1.7): FFI11_RS08895 (WP_210411034.1, 513 aa), FFI11_RS10070 (WP_138825102.1, 438 aa)
- MurB, UDP-N-acetylmuramate dehydrogenase (COG0812; 1.3.1.98): FFI11_RS08420 (WP_138825594.1, 405 aa)
- MurC, UDP-N-acetylmuramate-alanine ligase (COG0773; EC 6.3.2.8): FFI11_RS11700 (WP_138824723.1, 503 aa)
- MurD, UDP-N-acetylmuramoylalanine-D-glutamate ligase (COG0771; EC 6.3.2.9): FFI11_RS11685 (WP_168210078.1, 486 aa)
- MurE, UDP-N-acetylmuramyl tripeptide synthase (COG0769; EC 6.3.2.13): FFI11_RS11670 (WP_138824727.1, 578 aa)
- MurF, UDP-N-acetylmuramyl pentapeptide synthase (COG0770; EC 6.3.2.10): FFI11_RS11675 (WP_138824726.1, 466 aa)
- Rfe, UDP-N-acetylmuramyl pentapeptide phosphotransferase/UDP-N-acetylglucosamine-1-phosphate transferase (COG0472; EC 2.7.8.13): FFI11_RS11680 (WP_138824725.1, 366 aa), FFI11_RS17665 (WP_138823524.1, 419 aa)
- MurG, UDP-N-acetylglucosamine:LPS N-acetylglucosamine transferase (COG0707; EC 2.4.1.227): FFI11_RS11695 (WP_138824724.1, 374 aa)
- MurI, Glutamate racemase (COG0796; EC 5.1.1.3): FFI11_RS16215 (WP_030151552.1, 267 aa)
- DdlA, D-alanine-D-alanine ligase (COG1181; EC 6.3.2.4): FFI11_RS03710 (WP_246857859.1, 312 aa), FFI11_RS10130 (WP_138825086.1, 379 aa), FFI11_RS14125 (WP_138824345.1, 360 aa)
- Alr, Alanine racemase (COG0787; EC 5.1.1.1): FFI11_RS08825 (WP_246857894.1, 439 aa), FFI11_RS14120 (WP_138824346.1, 387 aa)

Pathway or system: Mureine biosynthesis.
